Organism: Camptotheca acuminata
Source: CacuminataCyc enzyme list, placed on PMN pathways by enzyme name (computationally predicted pathway/genome database)

Steps:
1. β-D-fructofuranose 1,6-bisphosphate + H2O => β-D-fructofuranose 6-phosphate + phosphate (EC 3.1.3.11; location: periplasm (sensu Gram-negative Bacteria), cytosol)
   enzyme: fructose-1,6-bisphosphatase, encoded by CACGENE15840, CACGENE04237, CACGENE04319, CACGENE05150, CACGENE05152
   follows step 4
2. an [HPr protein]-Nπ-phospho-L-histidine [in] + D-glucopyranose [out] => D-glucopyranose 6-phosphate [in] + an [HPr]-L-histidine [in] (EC 2.7.1.199; location: inner membrane (sensu Gram-negative Bacteria))
   no enzyme is linked to this step in the database
3. α-D-glucose 6-phosphate <=> β-D-fructofuranose 6-phosphate (EC 5.3.1.9)
   enzyme: glucose-6-phosphate isomerase, encoded by CACGENE07766, CACGENE08275, CACGENE01158
4. ATP + β-D-fructofuranose 6-phosphate => H+ + ADP + β-D-fructofuranose 1,6-bisphosphate (EC 2.7.1.11)
   enzyme: 6-phosphofructokinase, encoded by CACGENE08293, CACGENE09435, CACGENE09656, CACGENE09947, CACGENE11713, CACGENE12042, CACGENE13413, CACGENE18221, CACGENE25091, CACGENE06878
   follows step 1
5. β-D-fructofuranose 1,6-bisphosphate <=> glycerone phosphate + D-glyceraldehyde 3-phosphate (EC 4.1.2.13)
   enzyme: fructose-bisphosphate aldolase, encoded by CACGENE26082, CACGENE09208, CACGENE26762, CACGENE27464, CACGENE12841, CACGENE17266, CACGENE17968, CACGENE18649
6. glycerone phosphate <=> D-glyceraldehyde 3-phosphate (EC 5.3.1.1)
   enzyme: triose-phosphate isomerase, encoded by CACGENE11081, CACGENE20114, CACGENE22859, CACGENE04524, CACGENE06421
7. D-glyceraldehyde 3-phosphate + phosphate + NAD+ <=> H+ + 3-phospho-D-glyceroyl phosphate + NADH (EC 1.2.1.12)
   enzyme: glyceraldehyde-3-phosphate dehydrogenase, encoded by CACGENE07250, CACGENE09295, CACGENE12337, CACGENE15577, CACGENE17342, CACGENE19111, CACGENE19834, CACGENE24367, CACGENE05694
   follows step 5
8. 3-phospho-D-glyceroyl phosphate + ADP <=> 3-phospho-D-glycerate + ATP (EC 2.7.2.3)
   enzyme: phosphoglycerate kinase, encoded by CACGENE09288, CACGENE09289, CACGENE17347
9. 3-phospho-D-glycerate <=> 2-phospho-D-glycerate (EC 5.4.2.11)
   enzyme: phosphoglycerate mutase, encoded by CACGENE07682, CACGENE11636, CACGENE12742, CACGENE19908
10. 3-phospho-D-glycerate <=> 2-phospho-D-glycerate (EC 5.4.2.12)
   enzyme: 2,3-bisphosphoglycerate-independent phosphoglycerate mutase, encoded by CACGENE10670, CACGENE22809, CACGENE05807
   follows step 8
11. 2-phospho-D-glycerate <=> phosphoenolpyruvate + H2O (EC 4.2.1.11)
   enzyme: enolase, encoded by CACGENE00152, CACGENE18640, CACGENE04464, CACGENE05427, CACGENE06079
   follows step 9
12. H+ + phosphoenolpyruvate + ADP => pyruvate + ATP (EC 2.7.1.40)
   enzyme: pyruvate kinase, encoded by CACGENE26406, CACGENE27272, CACGENE11887, CACGENE14863, CACGENE14885, CACGENE18627, CACGENE00298, CACGENE00329, CACGENE02935, CACGENE22449, CACGENE22634, CACGENE23034, CACGENE23298, CACGENE24066, CACGENE05415, CACGENE25393
   follows step 13
13. H2O + pyruvate + ATP <=> 2 H+ + phosphate + phosphoenolpyruvate + AMP (EC 2.7.9.2)
   no enzyme is linked to this step in the database

Genes (71): CACGENE15840, CACGENE04237, CACGENE04319, CACGENE05150, CACGENE05152, CACGENE07766, CACGENE08275, CACGENE01158, CACGENE08293, CACGENE09435, CACGENE09656, CACGENE09947, CACGENE11713, CACGENE12042, CACGENE13413, CACGENE18221, CACGENE25091, CACGENE06878, CACGENE26082, CACGENE09208, CACGENE26762, CACGENE27464, CACGENE12841, CACGENE17266, CACGENE17968, CACGENE18649, CACGENE11081, CACGENE20114, CACGENE22859, CACGENE04524, CACGENE06421, CACGENE07250, CACGENE09295, CACGENE12337, CACGENE15577, CACGENE17342, CACGENE19111, CACGENE19834, CACGENE24367, CACGENE05694, CACGENE09288, CACGENE09289, CACGENE17347, CACGENE07682, CACGENE11636, CACGENE12742, CACGENE19908, CACGENE10670, CACGENE22809, CACGENE05807, CACGENE00152, CACGENE18640, CACGENE04464, CACGENE05427, CACGENE06079, CACGENE26406, CACGENE27272, CACGENE11887, CACGENE14863, CACGENE14885, CACGENE18627, CACGENE00298, CACGENE00329, CACGENE02935, CACGENE22449, CACGENE22634, CACGENE23034, CACGENE23298, CACGENE24066, CACGENE05415, CACGENE25393

This is the pathway glycolysis I (from glucose 6-phosphate)

Identifier: GLYCOLYSIS
Synonyms: Embden-Meyerhof pathway; Embden-Meyerhof-Parnas pathway; EMP pathway; glycolysis (plastidic)
Pathway class: Glycolysis
Linked pathways: pyruvate -> pyruvate decarboxylation to acetyl CoA -> Amino Acid Biosynthesis; 3-phospho-D-glycerate -> L-serine biosynthesis I; β-D-fructofuranose 6-phosphate -> D-allose degradation -> D-mannose degradation -> D-sorbitol degradation II
Evidence in the reference record: experimental

Summary (from the reference record of this pathway):
General Information: The glycolysis pathway represented here is also known as the 'Embden-Meyerhof-Parnas pathway'. First identified in yeast cells and mammalian tissue, it is now also seen as the 'central' metabolic pathway in plants, and can be found, if at least in part, in all organisms. Glycolysis has evolved as a catabolic anaerobic pathway that fulfills two essential functions: i) it oxidizes hexoses to generate ATP, reductants and pyruvate, and ii) it is an amphibolic pathway (pathway that involves both catabolism and anabolism) because it can reversibly produce hexoses from various low-molecular weight molecules. The ultimate purpose of the pathway is to convert carbon in its reduced form in storage carbohydrates (e.g. glycogen, starch and simpler carbohydrates such as sucrose, D-glucose and D-galactose). In plants, glycolysis is the predominant pathway fueling respiration (see TCA cycle II (plants and fungi)) because, unlike animal mitochondria, plant mitochondria rarely respire fatty acids. In plants, this pathway occurs in two different subcellular locations: the cytosol and plastids, which are the sites of sucrose degradation III (sucrose invertase) and starch degradation I, respectively. Whereas the plastidic glycolysis pathway (this pathway) is identical to the conventional microbial glycolysis, the cytosolic pathway (see glycolysis IV (plant cytosol)) is slightly modified. These pathways can interact with one another though the action of highly selective transporters present in the inner plastid envelope. In chloroplasts in the dark, as well as in plastids of non-photosynthetic tissues, the primary function of glycolysis I (from glucose 6-phosphate) is the degradation of starch to generate carbon skeletons, reductants and ATP for anabolic pathways such as that of fatty acid biosynthesis initiation I via pyruvate decarboxylation to acetyl CoA. In the cytosol, the same products are generated from the degradation of sucrose via glycolysis IV (plant cytosol). In developing oil seeds, phosphoenoylpyruvate derived from glycolysis IV (plant cytosol) is transported from the cytosol to plastids, where it is further converted to pyruvate then acetyl-CoA to fuel fatty acid and oil biosynthesis[PMID 17892448, 17557808]. The pathway starts with β-D-glucose 6-phosphate, which is made available from a variety of sources (in the plant plastids, it results from starch degradation I). The first committed step of glycolysis is the reversible conversion of β-D-glucose 6-phosphate into β-D-fructofuranose 6-phosphate by an hexose phosphate isomerase, which changes the pyranose configuration of glucose into the furanose configuration of fructose. The second step is catalyzed by a phosphofructokinase in the presence of ATP; this step is irreversible (in the cytosol of plants, see sucrose degradation III (sucrose invertase), an alternative enzyme uses diphosphate instead of ATP). The third step is catalyzed by an aldolase which cleaves fructose 1,6-bisphosphate into interconvertable (they are keto-enol tautomers) two three-carbon fragments: D-glyceraldehyde 3-phosphate and dihydroxyacetone phosphate. The interconversion of these tautomers is facilitated by a triose phosphate isomerase. The following reaction, which adds one phosphate residue to D-glyceraldehyde 3-phosphate to form 1,3-bisphospho-D-glycerate, is freely reversible and requires NAD+ and phosphate. The next step releases one molecule of ATP during the conversion of 1,3-bisphospho-D-glycerate into 3-phospho-D-glycerate by a Mg2+-dependent glyceraldehyde-3-phosphate kinase. The next step requires little energy change and leads to the reversible transfer of a phosphate group from the 3- to the 2-hydroxyl group of glycerate, leading to the formation of 2-phospho-D-glycerate. The removal of a molecule of water by an enolase in the presence of Mg2+ converts 2-phospho-D-glycerate into phosphoenolpyruvate (PEP). The final step of glycolysis involves the ketolization of PEP to pyruvate by a pyruvate kinase, leading to the release of a molecule of ATP. Note on the sucrose-starch relationship: Sucrose and starch biosyntheses are compartmentalized. Sucrose is synthesized in the cytosol, whereas starch is produced in the plastids. The two metabolic route intersect however at the level of 3-phospho-D-glycerate, which can be translocated across the chloroplast membrane via a 3PGA/Pi translocator.
